Lipoprotein biosynthesis (signal peptide cleavage) in Saccharothrix tamanrassetensis

Class: Protein modification. Proteins placed by automatic annotation (unreviewed entries).

Other members. Genes: lspA (FHS29_002321, A0A841CFH2)
